# Fimbriimonas sp. LA-C6

Carbohydrate-active enzymes of this genome, by CAZy family (locus or protein name [GenBank protein]).
Taxonomy ID: 3378866
Lineage: cellular organisms; Bacteria; Bacillati; Armatimonadota; Fimbriimonadia; Fimbriimonadales; Fimbriimonadaceae; Fimbriimonas; unclassified Fimbriimonas
Glycoside Hydrolases (GH) in 120 proteins; GlycosylTransferases (GT) in 46 proteins; Carbohydrate Esterases (CE) in 11 proteins; Carbohydrate-Binding Modules (CBM) in 28 proteins

GH1 (1): DWLAC6_15560 (fragment) [BFU70377.1]
GH2 (3): DWLAC6_09040 [BFU69725.1]; DWLAC6_13170 [BFU70138.1]; DWLAC6_16520 [BFU70473.1]
GH3 (4): DWLAC6_06170 [BFU69438.1]; DWLAC6_38340 [BFU72655.1]; DWLAC6_24980 [BFU71319.1]; DWLAC6_19200 [BFU70741.1]
GH4 (1): DWLAC6_01210 (MelA) [BFU68942.1]
GH5 (2): DWLAC6_18480 [BFU70669.1]; DWLAC6_33270 [BFU72148.1]
GH10 (1): DWLAC6_30240 [BFU71845.1]
GH13 (1): DWLAC6_07640 [BFU69585.1]
GH16 (3): DWLAC6_24590 [BFU71280.1]; DWLAC6_32610 [BFU72082.1]; DWLAC6_24580 [BFU71279.1]
GH16+CBM6 (1): DWLAC6_13510 [BFU70172.1]
GH18 (1): DWLAC6_33350 [BFU72156.1]
GH18+CE4+GT2 (1): DWLAC6_40250 [BFU72846.1]
GH20 (5): DWLAC6_38450 [BFU72666.1]; DWLAC6_14920 [BFU70313.1]; DWLAC6_05140 [BFU69335.1]; DWLAC6_31330 [BFU71954.1]; DWLAC6_27210 [BFU71542.1]
GH23 (2): DWLAC6_23800 [BFU71201.1]; DWLAC6_07960 [BFU69617.1]
GH27 (1): DWLAC6_36190 [BFU72440.1]
GH27+CBM51 (1): DWLAC6_36700 (fragment) [BFU72491.1]
GH29 (6): DWLAC6_14840 [BFU70305.1]; DWLAC6_17540 [BFU70575.1]; DWLAC6_39510 [BFU72772.1]; DWLAC6_06090 [BFU69430.1]; DWLAC6_01650 [BFU68986.1]; DWLAC6_38030 [BFU72624.1]
GH29+CBMnc (2): DWLAC6_37840 [BFU72605.1]; DWLAC6_28520 [BFU71673.1]
GH29+CBMnc+GH29+CBMnc (1): DWLAC6_15100 [BFU70331.1]
GH30 (1): DWLAC6_09020 [BFU69723.1]
GH31 (4): DWLAC6_38010 [BFU72622.1]; DWLAC6_14290 (YicI) [BFU70250.1]; DWLAC6_03650 [BFU69186.1]; DWLAC6_26490 [BFU71470.1]
GH32 (1): DWLAC6_13720 [BFU70193.1]
GH33 (1): DWLAC6_33200 [BFU72141.1]
GH35 (2): DWLAC6_23560 [BFU71177.1]; DWLAC6_23880 [BFU71209.1]
GH35+CBM32 (1): DWLAC6_27350 [BFU71556.1]
GH36 (3): DWLAC6_36040 [BFU72425.1]; DWLAC6_38930 [BFU72714.1]; DWLAC6_15070 (AsT) [BFU70328.1]
GH38 (4): DWLAC6_11390 [BFU69960.1]; DWLAC6_34440 [BFU72265.1]; DWLAC6_03010 (fragment) [BFU69122.1]; DWLAC6_36550 [BFU72476.1]
GH39 (1): DWLAC6_37520 [BFU72573.1]
GH42 (2): DWLAC6_08830 [BFU69704.1]; DWLAC6_24040 [BFU71225.1]
GH43 (6): DWLAC6_13830 [BFU70204.1]; DWLAC6_25790 [BFU71400.1]; DWLAC6_17550 [BFU70576.1]; DWLAC6_23990 [BFU71220.1]; DWLAC6_24640 [BFU71285.1]; DWLAC6_13780 [BFU70199.1]
GH43+CBM32 (1): DWLAC6_30030 [BFU71824.1]
GH43+CBM6 (1): DWLAC6_30230 [BFU71844.1]
GH43+CBM91+GH43 (1): DWLAC6_17410 [BFU70562.1]
GH43+GH43 (1): DWLAC6_36030 [BFU72424.1]
GH44 (1): DWLAC6_16020 [BFU70423.1]
GH50 (2): DWLAC6_08840 (fragment) [BFU69705.1]; DWLAC6_18900 [BFU70711.1]
GH51 (4): DWLAC6_33550 [BFU72176.1]; DWLAC6_25750 [BFU71396.1]; DWLAC6_33070 [BFU72128.1]; DWLAC6_17420 [BFU70563.1]
GH57 (1): DWLAC6_12420 [BFU70063.1]
GH63 (2): DWLAC6_05220 (fragment) [BFU69343.1]; DWLAC6_04510 (YgjK) (fragment) [BFU69272.1]
GH65 (1): DWLAC6_07740 [BFU69595.1]
GH74 (1): DWLAC6_17650 [BFU70586.1]
GH76 (1): DWLAC6_00120 [BFU68833.1]
GH78 (2): DWLAC6_15530 [BFU70374.1]; DWLAC6_18000 (fragment) [BFU70621.1]
GH79 (1): DWLAC6_39770 (fragment) [BFU72798.1]
GH89 (1): DWLAC6_17460 [BFU70567.1]
GH89+CBM32 (1): DWLAC6_20360 [BFU70857.1]
GH92 (3): DWLAC6_38280 [BFU72649.1]; DWLAC6_27410 [BFU71562.1]; DWLAC6_06670 [BFU69488.1]
GH92+CBM57 (1): DWLAC6_16210 [BFU70442.1]
GH95 (1): DWLAC6_24270 [BFU71248.1]
GH97 (1): DWLAC6_01640 [BFU68985.1]
GH106 (1): DWLAC6_38880 [BFU72709.1]
GH106+CBM67 (1): DWLAC6_18870 [BFU70708.1]
GH109 (1): DWLAC6_12320 [BFU70053.1]
GH116+CBM38+GH116 (1): DWLAC6_01180 [BFU68939.1]
GH125 (1): DWLAC6_17000 [BFU70521.1]
GH127 (2): DWLAC6_11630 [BFU69984.1]; DWLAC6_00860 [BFU68907.1]
GH130 (2): DWLAC6_36880 [BFU72509.1]; DWLAC6_36890 [BFU72510.1]
GH133 (1): DWLAC6_03070 [BFU69128.1]
GH139+GH139 (1): DWLAC6_05010 [BFU69322.1]
GH141 (1): DWLAC6_18440 [BFU70665.1]
GH142 (1): DWLAC6_30870 (fragment) [BFU71908.1]
GH144 (1): DWLAC6_38130 [BFU72634.1]
GH146 (1): DWLAC6_11640 [BFU69985.1]
GH171 (1): DWLAC6_29450 [BFU71766.1]
GH172 (3): DWLAC6_05290 [BFU69350.1]; DWLAC6_29560 [BFU71777.1]; DWLAC6_06680 [BFU69489.1]
GHnc (3): DWLAC6_18040 [BFU70625.1]; DWLAC6_23680 [BFU71189.1]; DWLAC6_14810 [BFU70302.1]
GT2 (12): DWLAC6_32440 [BFU72065.1]; DWLAC6_01430 [BFU68964.1]; DWLAC6_25030 [BFU71324.1]; DWLAC6_07790 (fragment) [BFU69600.1]; DWLAC6_27130 [BFU71534.1]; DWLAC6_39030 [BFU72724.1]; DWLAC6_39040 [BFU72725.1]; DWLAC6_34090 [BFU72230.1]; DWLAC6_06440 [BFU69465.1]; DWLAC6_16310 [BFU70452.1]; DWLAC6_18890 [BFU70710.1]; DWLAC6_13440 [BFU70165.1]
GT2+GT2 (1): DWLAC6_01900 [BFU69011.1]
GT4 (17): DWLAC6_12120 [BFU70033.1]; DWLAC6_38640 [BFU72685.1]; DWLAC6_32310 [BFU72052.1]; DWLAC6_03430 (fragment) [BFU69164.1]; DWLAC6_35020 [BFU72323.1]; DWLAC6_10320 (Cap8L) [BFU69853.1]; DWLAC6_10350 [BFU69856.1]; DWLAC6_10410 [BFU69862.1]; DWLAC6_03310 [BFU69152.1]; DWLAC6_10370 [BFU69858.1]; DWLAC6_02400 [BFU69061.1]; DWLAC6_10420 [BFU69863.1]; DWLAC6_17940 [BFU70615.1]; DWLAC6_10380 [BFU69859.1]; DWLAC6_29320 [BFU71753.1]; DWLAC6_32230 [BFU72044.1]; DWLAC6_31940 [BFU72015.1]
GT5 (1): DWLAC6_09540 [BFU69775.1]
GT9 (2): DWLAC6_37150 (Waaf_2) (fragment) [BFU72536.1]; DWLAC6_12370 [BFU70058.1]
GT19 (1): DWLAC6_19220 (LpxB) [BFU70743.1]
GT26 (1): DWLAC6_03370 [BFU69158.1]
GT28 (1): DWLAC6_04730 (MurG) [BFU69294.1]
GT30 (1): DWLAC6_12030 [BFU70024.1]
GT35 (1): DWLAC6_39450 [BFU72766.1]
GT41 (2): DWLAC6_36500 [BFU72471.1]; DWLAC6_05240 [BFU69345.1]
GT51 (1): DWLAC6_39000 [BFU72721.1]
GT119 (2): DWLAC6_04740 (FtsW) [BFU69295.1]; DWLAC6_31090 (RodA) [BFU71930.1]
GTnc (2): DWLAC6_07760 [BFU69597.1]; DWLAC6_05530 [BFU69374.1]
CE2 (1): DWLAC6_26750 [BFU71496.1]
CE4 (2): DWLAC6_16250 [BFU70446.1]; DWLAC6_40080 [BFU72829.1]
CE7 (3): DWLAC6_03440 [BFU69165.1]; DWLAC6_05350 [BFU69356.1]; DWLAC6_12820 [BFU70103.1]
CE9 (1): DWLAC6_11080 (NagA) (fragment) [BFU69929.1]
CE11 (1): DWLAC6_20450 (LpxC) [BFU70866.1]
CE20 (2): DWLAC6_14000 [BFU70221.1]; DWLAC6_05370 [BFU69358.1]
CBM32 (1): DWLAC6_15080 [BFU70329.1]
CBM32+CBM67+GH78 (1): DWLAC6_04160 (fragment) [BFU69237.1]
CBM32+GH2 (1): DWLAC6_34490 [BFU72270.1]
CBM48+CBM34 (1): DWLAC6_38470 [BFU72668.1]
CBM48+GH13 (1): DWLAC6_03680 [BFU69189.1]
CBM50+CBM50 (1): DWLAC6_39050 [BFU72726.1]
CBM51+GH27 (1): DWLAC6_15690 [BFU70390.1]
CBM66+CBM13 (1): DWLAC6_38170 [BFU72638.1]
CBM67+CBM67+GH78 (1): DWLAC6_16980 [BFU70519.1]
CBM67+GH78 (1): DWLAC6_30130 [BFU71834.1]
CBM84 (1): DWLAC6_14010 [BFU70222.1]
CBMnc+GH78 (1): DWLAC6_28560 [BFU71677.1]